Regulon: Sevir.3G145600 targets
Species: Setaria viridis
Database: PlantRegMap
Method: promoter scan with the factor's binding motif, no further support

Genes with the motif in their promoter (322):
Sevir.1G018200, Sevir.1G027000, Sevir.1G032300, Sevir.1G033100, Sevir.1G036500, Sevir.1G037900, Sevir.1G038300, Sevir.1G062300, Sevir.1G070100, Sevir.1G085200, Sevir.1G096000, Sevir.1G117300, Sevir.1G121100, Sevir.1G140300, Sevir.1G150000, Sevir.1G160400, Sevir.1G169100, Sevir.1G192700, Sevir.1G194100, Sevir.1G201800, Sevir.1G202900, Sevir.1G207400, Sevir.1G225400, Sevir.1G229000, Sevir.1G237600,
Sevir.1G246000, Sevir.1G254500, Sevir.1G259600, Sevir.1G262800, Sevir.1G263300, Sevir.1G263500, Sevir.1G269100, Sevir.1G277400, Sevir.1G278000, Sevir.1G289600, Sevir.1G290500, Sevir.1G310800, Sevir.1G328700, Sevir.1G341700, Sevir.1G351400, Sevir.1G373400, Sevir.1G384200, Sevir.2G009700, Sevir.2G014500, Sevir.2G019500, Sevir.2G021000, Sevir.2G046200, Sevir.2G058800, Sevir.2G059800, Sevir.2G089500,
Sevir.2G100900, Sevir.2G121800, Sevir.2G125700, Sevir.2G140700, Sevir.2G141800, Sevir.2G146400, Sevir.2G150300, Sevir.2G152700, Sevir.2G158200, Sevir.2G163000, Sevir.2G180400, Sevir.2G190800, Sevir.2G191400, Sevir.2G197900, Sevir.2G219900, Sevir.2G220000, Sevir.2G228000, Sevir.2G246100, Sevir.2G253400, Sevir.2G278500, Sevir.2G311900, Sevir.2G312600, Sevir.2G322200, Sevir.2G359600, Sevir.2G380900,
Sevir.2G389700, Sevir.2G403800, Sevir.2G408800, Sevir.2G416800, Sevir.2G437600, Sevir.2G449300, Sevir.2G453500, Sevir.3G005900, Sevir.3G008900, Sevir.3G017500, Sevir.3G034200, Sevir.3G051100, Sevir.3G055000, Sevir.3G056100, Sevir.3G070800, Sevir.3G073100, Sevir.3G077600, Sevir.3G083600, Sevir.3G090100, Sevir.3G110900, Sevir.3G153000, Sevir.3G169300, Sevir.3G170000, Sevir.3G173600, Sevir.3G176400,
Sevir.3G210100, Sevir.3G220600, Sevir.3G221200, Sevir.3G232900, Sevir.3G246500, Sevir.3G255200, Sevir.3G261900, Sevir.3G278600, Sevir.3G279300, Sevir.3G282200, Sevir.3G286100, Sevir.3G290700, Sevir.3G293500, Sevir.3G301300, Sevir.3G330800, Sevir.3G334300, Sevir.3G361700, Sevir.3G377500, Sevir.3G382500, Sevir.3G384400, Sevir.3G386400, Sevir.3G387000, Sevir.3G390300, Sevir.3G409300, Sevir.4G024100,
Sevir.4G027600, Sevir.4G027700, Sevir.4G034300, Sevir.4G042400, Sevir.4G045800, Sevir.4G065300, Sevir.4G081500, Sevir.4G083700, Sevir.4G091100, Sevir.4G115000, Sevir.4G120900, Sevir.4G123700, Sevir.4G137700, Sevir.4G164500, Sevir.4G165400, Sevir.4G181400, Sevir.4G194300, Sevir.4G196500, Sevir.4G197200, Sevir.4G197300, Sevir.4G211100, Sevir.4G211200, Sevir.4G236100, Sevir.4G259600, Sevir.4G263300,
Sevir.4G282900, Sevir.5G002200, Sevir.5G006900, Sevir.5G007900, Sevir.5G015600, Sevir.5G046100, Sevir.5G057400, Sevir.5G068200, Sevir.5G076400, Sevir.5G106600, Sevir.5G142800, Sevir.5G154800, Sevir.5G188100, Sevir.5G212200, Sevir.5G224100, Sevir.5G224200, Sevir.5G229000, Sevir.5G259900, Sevir.5G285100, Sevir.5G311300, Sevir.5G317000, Sevir.5G323100, Sevir.5G366300, Sevir.5G372400, Sevir.5G372700,
Sevir.5G398100, Sevir.5G401900, Sevir.5G410300, Sevir.5G424700, Sevir.5G430000, Sevir.5G435200, Sevir.5G463000, Sevir.5G465900, Sevir.5G469000, Sevir.5G469700, Sevir.6G037700, Sevir.6G040000, Sevir.6G047000, Sevir.6G051300, Sevir.6G064000, Sevir.6G068100, Sevir.6G072500, Sevir.6G089400, Sevir.6G112400, Sevir.6G135700, Sevir.6G138000, Sevir.6G150700, Sevir.6G153700, Sevir.6G166600, Sevir.6G179700,
Sevir.6G188100, Sevir.6G197700, Sevir.6G240300, Sevir.6G250800, Sevir.6G251600, Sevir.7G017400, Sevir.7G020500, Sevir.7G029900, Sevir.7G041200, Sevir.7G058600, Sevir.7G061600, Sevir.7G065900, Sevir.7G068700, Sevir.7G098400, Sevir.7G099100, Sevir.7G111400, Sevir.7G150900, Sevir.7G158800, Sevir.7G166700, Sevir.7G169600, Sevir.7G173800, Sevir.7G192200, Sevir.7G208200, Sevir.7G238300, Sevir.7G244900,
Sevir.7G256900, Sevir.7G258600, Sevir.7G263400, Sevir.7G276700, Sevir.7G279000, Sevir.7G293300, Sevir.7G298200, Sevir.7G302000, Sevir.7G324500, Sevir.7G330300, Sevir.7G331800, Sevir.8G022400, Sevir.8G032000, Sevir.8G035400, Sevir.8G049000, Sevir.8G049800, Sevir.8G051100, Sevir.8G051200, Sevir.8G063900, Sevir.8G068700, Sevir.8G074700, Sevir.8G075700, Sevir.8G082300, Sevir.8G088900, Sevir.8G089400,
Sevir.8G104500, Sevir.8G122000, Sevir.8G125200, Sevir.8G134700, Sevir.8G141500, Sevir.8G160500, Sevir.8G161600, Sevir.8G180100, Sevir.8G183200, Sevir.8G187700, Sevir.8G227500, Sevir.8G249600, Sevir.8G251700, Sevir.8G254400, Sevir.8G254500, Sevir.8G254900, Sevir.8G257700, Sevir.8G258800, Sevir.8G259600, Sevir.9G014500, Sevir.9G016500, Sevir.9G043500, Sevir.9G072000, Sevir.9G081600, Sevir.9G086300,
Sevir.9G101700, Sevir.9G119600, Sevir.9G131500, Sevir.9G136400, Sevir.9G154800, Sevir.9G165400, Sevir.9G178100, Sevir.9G179300, Sevir.9G182500, Sevir.9G198500, Sevir.9G198700, Sevir.9G211400, Sevir.9G213600, Sevir.9G221400, Sevir.9G236200, Sevir.9G255900, Sevir.9G256200, Sevir.9G268300, Sevir.9G286000, Sevir.9G289900, Sevir.9G294500, Sevir.9G298900, Sevir.9G301500, Sevir.9G303300, Sevir.9G314300,
Sevir.9G360300, Sevir.9G363500, Sevir.9G367100, Sevir.9G378100, Sevir.9G389600, Sevir.9G404600, Sevir.9G418300, Sevir.9G451600, Sevir.9G455200, Sevir.9G458800, Sevir.9G465400, Sevir.9G468400, Sevir.9G505100, Sevir.9G509400, Sevir.9G510500, Sevir.9G539100, Sevir.9G549000, Sevir.9G562200, Sevir.9G583700, Sevir.J004700, Sevir.J006400, Sevir.J010500
